Organism: Eubacterium hominis NSJ-61, genome GCA_014337235.1 (Erysipelotrichia); 4 of 7 orthologous groups of one pathway present.

- NrdD, Anaerobic ribonucleoside-triphosphate reductase (COG1328; EC 1.1.98.6): H9Q80_05670 (QNM13436.1, 781 aa), H9Q80_12285 (QNM11045.1, 791 aa)
  a ribonucleoside 5'-triphosphate + formate + H(+) = a 2'-deoxyribonucleoside 5'-triphosphate + CO2 + H2O
- Dcd, dCTP deaminase (COG0717; EC 3.5.4.13): H9Q80_17930 (QNM12098.1, 179 aa)
  dCTP + H2O + H(+) = dUTP + NH4(+)
- Dut, dUTP pyrophosphatase (dUTPase) (COG0756; EC 3.6.1.23): H9Q80_15515 (QNM11638.1, 167 aa)
  dUTP + H2O = dUMP + diphosphate + H(+)
- Tmk, Thymidylate kinase (COG0125; EC 2.7.4.9): H9Q80_05735 (QNM13448.1, 210 aa)
  dTMP + ATP = dTDP + ADP
Not found in this genome: Dut2 (COG4508), ThyA (COG0207), ThyX (COG1351)

Pathway or system: Thymidylate biosynthesis.
